# Protein export - Fusobacterium gonidiaformans
KEGG pathway fgo03060
Organism: Fusobacterium gonidiaformans (Prokaryotes > Bacteria > Fusobacteriota > Fusobacterium)
Derived from the reference map by orthology, which does not show that the pathway is active here.
Class: Genetic Information Processing > Folding, sorting and degradation

The protein export is the active transport of proteins from the cytoplasm to the exterior of the cell, or to the periplasmic compartment in Gram-negative bacteria. The sec dependent pathway is the general protein export system that transports newly synthesized proteins into or across the cell membrane. The translocation channel is formed from a conserved trimeric membrane protein complex, called the Sec61/SecY complex. The twin-arginine translocation (Tat) pathway is another protein transport system that transports folded proteins in bacteria, archaea, and chloroplasts. Many Tat systems comprise three functionally different membrane proteins, TatA, TatB, and TatC, but TatA and TatE seem to have overlapping functions, with TatA having by far the more important role.

Genes:
  C4N16_02230: preprotein translocase subunit SecY [K03076]
  secE (C4N16_00955): preprotein translocase subunit SecE [K03073]
  secG (C4N16_07040): preprotein translocase subunit SecG [K03075]
  secD (C4N16_00720): protein translocase subunit SecD [K03072]
  C4N16_00715: protein translocase subunit SecF [K03074]
  yajC (C4N16_02375): preprotein translocase subunit YajC [K03210]
  C4N16_01485: protein translocase component YidC [K03217]
  C4N16_04705: preprotein translocase subunit SecA [K03070; EC 7.4.2.8]
  C4N16_03960: signal recognition particle protein [K03106; EC 3.6.5.4]
  ffs (C4N16_06655): signal recognition particle sRNA small type [K01983]
  C4N16_07990: signal recognition particle-docking protein FtsY [K03110]
  C4N16_03495: ArsA family ATPase [K01551; EC 7.3.2.7, 7.3.-.-]
  C4N16_03500: ArsA family ATPase [K01551; EC 7.3.2.7, 7.3.-.-]
  C4N16_00555: signal peptidase I [K03100; EC 3.4.21.89]
  lspA (C4N16_04045): signal peptidase II [K03101; EC 3.4.23.36]
